Pentose and glucuronate interconversion in Alistipes shahii WAL 8301

Class: Carbohydrate metabolism. Proteins placed by automatic annotation (unreviewed entries).

Member: glucuronate isomerase (EC 5.3.1.12). Genes: uxaC (AL1_02740, D4IJ52)
  D-glucuronate = D-fructuronate [RHEA:13049]
  aldehydo-D-galacturonate = keto-D-tagaturonate [RHEA:27702]
Member: mannonate dehydratase (EC 4.2.1.8). Genes: uxuA (AL1_11300, D4IL20)
  D-mannonate = 2-dehydro-3-deoxy-D-gluconate + H2O [RHEA:20097]
